Murein Biosynthesis in Parvularcula bermudensis HTCC2503
Subsystem of EMBL GEMs Parvularcula bermudensis HTCC2503, a genome-scale metabolic model of Parvularcula bermudensis HTCC2503. It holds 12 reactions and 10 genes.
The model file names no subsystems; reactions are grouped by the subsystem or pathway that their identifiers have in BiGG, VMH, KEGG or MetaCyc, so a group may be only a fragment of its pathway.

1. Murein D,D-carboxypeptidase (murein5p3p) (periplasm) (MDDCP5pp), EC 3.4.16.4
   H2O + Two linked disacharide pentapeptide and tripeptide murein units (uncrosslinked, middle of chain) → D-Alanine + Two linked disacharide tetrapeptide and tripeptide murein units (uncrosslinked, middle of chain)  (periplasm)
   Genes: WP_013301246.1 or WP_049782016.1

2. Murein L,D-carboxypeptidase (murein4p3p) (periplasm) (MLDCP2Bpp), EC 3.4.17.13
   H2O + Two linked disacharide tetrapeptide and tripeptide murein units (uncrosslinked, middle of chain) → D-Alanine + Two linked disacharide tripeptide murein units (uncrosslinked, middle of chain)  (periplasm)

3. Murein polymerizing transglycosylase (MPTG)
   2 Undecaprenyl-diphospho-N-acetylmuramoyl-(N-acetylglucosamine)-L-ala-D-glu-meso-2,6-diaminopimeloyl-D-ala-D-ala [cytosol] → 2 H+ [cytosol] + 2 Undecaprenyl diphosphate [cytosol] + Two linked disacharide pentapeptide murein units (uncrosslinked, middle of chain) [periplasm]
   Genes: WP_013299577.1 or WP_013300639.1 or WP_013300965.1 or WP_013301298.1 or WP_013301607.1 or WP_083810944.1 or (WP_013299577.1 and WP_041534911.1) or (WP_013301298.1 and WP_041534911.1) or (WP_041534911.1 and WP_083810944.1)

4. Murein crosslinking transpeptidase 1A:(A2pm->D-ala) (periplasm) (MCTP1App)
   Two linked disacharide pentapeptide murein units (uncrosslinked, middle of chain) → D-Alanine + Two disacharide linked murein units, pentapeptide crosslinked tetrapeptide (A2pm->D-ala) (middle of chain)  (periplasm)
   Genes: WP_013299256.1 or WP_013299577.1 or WP_083810944.1

5. Murein D,D-carboxypeptidase (murein5px4p) (periplasm) (MDDCP1pp), EC 3.4.16.4
   H2O + Two disacharide linked murein units, pentapeptide crosslinked tetrapeptide (A2pm->D-ala) (middle of chain) → D-Alanine + Two disacharide linked murein units, tetrapeptide corsslinked tetrapeptide (A2pm->D-ala) (middle of chain)  (periplasm)
   Genes: WP_013301246.1 or WP_049782016.1

6. Murein crosslinking transpeptidase 1B:(A2pm->A2pm) (periplasm) (MCTP1Bpp)
   Two linked disacharide pentapeptide murein units (uncrosslinked, middle of chain) → D-Alanyl-D-alanine + Two disacharide linked murein units, pentapeptide corsslinked tripeptide (A2pm->A2pm) (middle of chain)  (periplasm)
   Genes: WP_013299256.1 or WP_013299577.1 or WP_083810944.1

7. Murein D,D-carboxypeptidase (murein5p5p) (periplasm) (MDDCP3pp), EC 3.4.16.4
   H2O + Two linked disacharide pentapeptide murein units (uncrosslinked, middle of chain) → D-Alanine + Two linked disacharide pentapeptide and tetrapeptide murein units (uncrosslinked, middle of chain)  (periplasm)
   Genes: WP_013301246.1 or WP_049782016.1

8. Murein D,D-carboxypeptidase (murein5p4p) (periplasm) (MDDCP4pp), EC 3.4.16.4
   H2O + Two linked disacharide pentapeptide and tetrapeptide murein units (uncrosslinked, middle of chain) → D-Alanine + Two linked disacharide tetrapeptide murein units (uncrosslinked, middle of chain)  (periplasm)
   Genes: WP_013301246.1 or WP_049782016.1

9. Murein L,D-carboxypeptidase (murein4p4p) (periplasm) (MLDCP1Bpp), EC 3.4.17.13
   H2O + Two linked disacharide tetrapeptide murein units (uncrosslinked, middle of chain) → D-Alanine + Two linked disacharide tetrapeptide and tripeptide murein units (uncrosslinked, middle of chain)  (periplasm)

10. Murein polymerizing transglycosylase 2 (three linked units) (MPTG2)
   Undecaprenyl-diphospho-N-acetylmuramoyl-(N-acetylglucosamine)-L-ala-D-glu-meso-2,6-diaminopimeloyl-D-ala-D-ala [cytosol] + Two linked disacharide pentapeptide murein units (uncrosslinked, middle of chain) [periplasm] → H+ [cytosol] + Undecaprenyl diphosphate [cytosol] + Three linked disacharide pentapeptide murein units (uncrosslinked, middle of chain) [periplasm]
   Genes: WP_013299577.1 or WP_013301298.1 or WP_083810944.1 or (WP_013299577.1 and WP_041534911.1) or (WP_013301298.1 and WP_041534911.1) or (WP_041534911.1 and WP_083810944.1)

11. Murein crosslinking transpeptidase 1A:(A2pm->D-ala) (periplasm) (MCTP2App)
   Three linked disacharide pentapeptide murein units (uncrosslinked, middle of chain) → 2 D-Alanine + Three disacharide linked murein units (pentapeptide crosslinked tetrapeptide (A2pm->D-ala) tetrapeptide corsslinked tetrapeptide (A2pm->D-ala)) (middle of chain)  (periplasm)
   Genes: WP_013299256.1 or WP_013299577.1 or WP_083810944.1

12. Murein D,D-carboxypeptidase (murein5px4px4p) (periplasm) (MDDCP2pp), EC 3.4.16.4
   H2O + Three disacharide linked murein units (pentapeptide crosslinked tetrapeptide (A2pm->D-ala) tetrapeptide corsslinked tetrapeptide (A2pm->D-ala)) (middle of chain) → D-Alanine + Three disacharide linked murein units (tetrapeptide crosslinked tetrapeptide (A2pm->D-ala) & tetrapeptide corsslinked tetrapeptide (A2pm->D-ala)) (middle of chain)  (periplasm)
   Genes: WP_013301246.1 or WP_049782016.1

Genes: WP_013299256.1, WP_013299577.1, WP_083810944.1, WP_013301246.1, WP_049782016.1, WP_013300639.1, WP_013300965.1, WP_013301298.1, WP_013301607.1, WP_041534911.1